# Thhalv10001528m.g targets

Organism: Eutrema salsugineum
Source: PlantRegMap
Method: promoter motif matches that lie in conserved elements or pass the FunTFBS conservation filter

Targets with a functional binding site (FunTFBS) (158):
Thhalv10000039m.g, Thhalv10000075m.g, Thhalv10000165m.g, Thhalv10000568m.g, Thhalv10000578m.g, Thhalv10001639m.g, Thhalv10001760m.g, Thhalv10001904m.g, Thhalv10002054m.g, Thhalv10002079m.g, Thhalv10002110m.g, Thhalv10002412m.g, Thhalv10002484m.g, Thhalv10002517m.g, Thhalv10002566m.g, Thhalv10003586m.g, Thhalv10004089m.g, Thhalv10004092m.g, Thhalv10004384m.g, Thhalv10004881m.g, Thhalv10004973m.g, Thhalv10005018m.g, Thhalv10005046m.g, Thhalv10005101m.g, Thhalv10005116m.g,
Thhalv10005773m.g, Thhalv10005798m.g, Thhalv10005816m.g, Thhalv10005916m.g, Thhalv10006072m.g, Thhalv10006181m.g, Thhalv10006551m.g, Thhalv10006654m.g, Thhalv10006731m.g, Thhalv10006753m.g, Thhalv10006958m.g, Thhalv10006966m.g, Thhalv10007018m.g, Thhalv10007169m.g, Thhalv10007252m.g, Thhalv10007268m.g, Thhalv10007411m.g, Thhalv10007418m.g, Thhalv10007801m.g, Thhalv10007850m.g, Thhalv10007867m.g, Thhalv10007985m.g, Thhalv10008016m.g, Thhalv10008130m.g, Thhalv10008219m.g,
Thhalv10008233m.g, Thhalv10008336m.g, Thhalv10008444m.g, Thhalv10008453m.g, Thhalv10008529m.g, Thhalv10008586m.g, Thhalv10008626m.g, Thhalv10008699m.g, Thhalv10008783m.g, Thhalv10008917m.g, Thhalv10008965m.g, Thhalv10009056m.g, Thhalv10009571m.g, Thhalv10009661m.g, Thhalv10009815m.g, Thhalv10010014m.g, Thhalv10010414m.g, Thhalv10010478m.g, Thhalv10010544m.g, Thhalv10010783m.g, Thhalv10011404m.g, Thhalv10011676m.g, Thhalv10012431m.g, Thhalv10012463m.g, Thhalv10012521m.g,
Thhalv10012533m.g, Thhalv10012869m.g, Thhalv10012927m.g, Thhalv10013250m.g, Thhalv10013341m.g, Thhalv10013382m.g, Thhalv10013457m.g, Thhalv10013499m.g, Thhalv10013714m.g, Thhalv10013734m.g, Thhalv10013804m.g, Thhalv10013874m.g, Thhalv10013989m.g, Thhalv10014408m.g, Thhalv10014448m.g, Thhalv10014646m.g, Thhalv10014864m.g, Thhalv10015459m.g, Thhalv10016198m.g, Thhalv10016208m.g, Thhalv10016348m.g, Thhalv10016727m.g, Thhalv10016770m.g, Thhalv10016813m.g, Thhalv10016853m.g,
Thhalv10017097m.g, Thhalv10018207m.g, Thhalv10018346m.g, Thhalv10018373m.g, Thhalv10018521m.g, Thhalv10018596m.g, Thhalv10018690m.g, Thhalv10018878m.g, Thhalv10018894m.g, Thhalv10019076m.g, Thhalv10019121m.g, Thhalv10019240m.g, Thhalv10019723m.g, Thhalv10019825m.g, Thhalv10019842m.g, Thhalv10020056m.g, Thhalv10020114m.g, Thhalv10020197m.g, Thhalv10020309m.g, Thhalv10020337m.g, Thhalv10020365m.g, Thhalv10020509m.g, Thhalv10020763m.g, Thhalv10020942m.g, Thhalv10021096m.g,
Thhalv10021115m.g, Thhalv10021383m.g, Thhalv10021959m.g, Thhalv10021999m.g, Thhalv10022397m.g, Thhalv10022531m.g, Thhalv10022800m.g, Thhalv10022881m.g, Thhalv10023320m.g, Thhalv10023414m.g, Thhalv10024166m.g, Thhalv10024513m.g, Thhalv10024564m.g, Thhalv10024840m.g, Thhalv10024926m.g, Thhalv10025450m.g, Thhalv10025622m.g, Thhalv10025804m.g, Thhalv10025865m.g, Thhalv10025906m.g, Thhalv10026028m.g, Thhalv10026034m.g, Thhalv10026105m.g, Thhalv10026198m.g, Thhalv10026261m.g,
Thhalv10026518m.g, Thhalv10026548m.g, Thhalv10027756m.g, Thhalv10027855m.g, Thhalv10027906m.g, Thhalv10028248m.g, Thhalv10028548m.g, Thhalv10028780m.g

Targets with a motif in a conserved element (156):
Thhalv10013195m.g, Thhalv10008519m.g, Thhalv10002872m.g, Thhalv10017621m.g, Thhalv10018802m.g, Thhalv10016592m.g, Thhalv10004813m.g, Thhalv10007302m.g, Thhalv10012767m.g, Thhalv10026937m.g, Thhalv10016288m.g, Thhalv10021044m.g, Thhalv10009178m.g, Thhalv10019876m.g, Thhalv10015805m.g, Thhalv10024870m.g, Thhalv10007589m.g, Thhalv10020111m.g, Thhalv10021904m.g, Thhalv10028907m.g, Thhalv10020092m.g, Thhalv10017751m.g, Thhalv10017971m.g, Thhalv10018560m.g, Thhalv10004546m.g,
Thhalv10013523m.g, Thhalv10022384m.g, Thhalv10003863m.g, Thhalv10029270m.g, Thhalv10002022m.g, Thhalv10007921m.g, Thhalv10029308m.g, Thhalv10004910m.g, Thhalv10014708m.g, Thhalv10027813m.g, Thhalv10001158m.g, Thhalv10012974m.g, Thhalv10016544m.g, Thhalv10007028m.g, Thhalv10021143m.g, Thhalv10004687m.g, Thhalv10005423m.g, Thhalv10005802m.g, Thhalv10004357m.g, Thhalv10011485m.g, Thhalv10023602m.g, Thhalv10023053m.g, Thhalv10026187m.g, Thhalv10021544m.g, Thhalv10007345m.g,
Thhalv10017867m.g, Thhalv10025386m.g, Thhalv10020874m.g, Thhalv10001680m.g, Thhalv10013426m.g, Thhalv10016171m.g, Thhalv10005254m.g, Thhalv10018143m.g, Thhalv10015063m.g, Thhalv10003893m.g, Thhalv10025985m.g, Thhalv10011285m.g, Thhalv10017572m.g, Thhalv10020154m.g, Thhalv10012890m.g, Thhalv10023097m.g, Thhalv10015139m.g, Thhalv10023967m.g, Thhalv10000101m.g, Thhalv10019604m.g, Thhalv10000259m.g, Thhalv10029477m.g, Thhalv10008582m.g, Thhalv10006635m.g, Thhalv10025200m.g,
Thhalv10004744m.g, Thhalv10002627m.g, Thhalv10013285m.g, Thhalv10027356m.g, Thhalv10014213m.g, Thhalv10004690m.g, Thhalv10026070m.g, Thhalv10020379m.g, Thhalv10028836m.g, Thhalv10017202m.g, Thhalv10017852m.g, Thhalv10006144m.g, Thhalv10014157m.g, Thhalv10009386m.g, Thhalv10020860m.g, Thhalv10001322m.g, Thhalv10015233m.g, Thhalv10026094m.g, Thhalv10010106m.g, Thhalv10026125m.g, Thhalv10022085m.g, Thhalv10016170m.g, Thhalv10013442m.g, Thhalv10000429m.g, Thhalv10018636m.g,
Thhalv10000758m.g, Thhalv10027837m.g, Thhalv10004506m.g, Thhalv10016268m.g, Thhalv10005995m.g, Thhalv10020110m.g, Thhalv10020982m.g, Thhalv10004796m.g, Thhalv10010030m.g, Thhalv10020582m.g, Thhalv10023591m.g, Thhalv10002747m.g, Thhalv10017392m.g, Thhalv10013383m.g, Thhalv10028951m.g, Thhalv10020137m.g, Thhalv10005843m.g, Thhalv10016885m.g, Thhalv10024690m.g, Thhalv10008490m.g, Thhalv10016668m.g, Thhalv10009054m.g, Thhalv10020306m.g, Thhalv10017995m.g, Thhalv10023948m.g,
Thhalv10029086m.g, Thhalv10013273m.g, Thhalv10027870m.g, Thhalv10004001m.g, Thhalv10007458m.g, Thhalv10020885m.g, Thhalv10025671m.g, Thhalv10003396m.g, Thhalv10012828m.g, Thhalv10019010m.g, Thhalv10004634m.g, Thhalv10021088m.g, Thhalv10014046m.g, Thhalv10025800m.g, Thhalv10026770m.g, Thhalv10001614m.g, Thhalv10009696m.g, Thhalv10021174m.g, Thhalv10008901m.g, Thhalv10017869m.g, Thhalv10003310m.g, Thhalv10004061m.g, Thhalv10027296m.g, Thhalv10022624m.g, Thhalv10005081m.g,
Thhalv10005735m.g, Thhalv10027319m.g, Thhalv10017588m.g, Thhalv10016182m.g, Thhalv10015130m.g, Thhalv10018073m.g
